One subsystem of EMBL GEMs Acidisphaera rubrifaciens HS AP3, a genome-scale metabolic model of Acidisphaera rubrifaciens HS AP3: 16 reactions and 9 genes.
The model file names no subsystems; reactions are grouped by the subsystem or pathway that their identifiers have in BiGG, VMH, KEGG or MetaCyc, so a group may be only a fragment of its pathway.

1. 4-Hydroxybenzoate transport (extracellular)
   4-Hydroxybenzoate [extracellular space] <=> 4-Hydroxybenzoate [periplasm]
   Genes: WP_048861450.1 or WP_048861880.1

2. Arsenate transporter (extracellular to periplasm)
   Arsenate [extracellular space] <=> Arsenate [periplasm]
   Genes: WP_048861450.1 or WP_048861880.1

3. Butanol transport via diffusion (extracellular to periplasm)
   Butanol [extracellular space] <=> Butanol [periplasm]
   Genes: WP_048861450.1 or WP_048861880.1

4. Benzoate transport via diffusion (extracellular to periplasm)
   Benzoate [extracellular space] <=> Benzoate [periplasm]
   Genes: WP_048861450.1 or WP_048861880.1

5. Fatty acid (dodecanoate) transport via facilitated irreversible diffusion (extracellular to periplasm)
   Dodecanoate (n-C12:0) [extracellular space] => Dodecanoate (n-C12:0) [periplasm]

6. Fe-enterobactin transport via ton system (extracellular)
   Fe-enterobactin [extracellular space] + H+ [periplasm] => H+ [cytosol] + Fe-enterobactin [periplasm]

7. Guanine transport via diffusion (extracellular to periplasm)
   Guanine [extracellular space] <=> Guanine [periplasm]
   Genes: WP_048861450.1 or WP_048861880.1

8. 4-hydroxyphenylacetate transport via diffusion (extracellular to periplasm)
   4-Hydroxyphenylacetate [extracellular space] <=> 4-Hydroxyphenylacetate [periplasm]
   Genes: WP_084623933.1

9. Isobutyrate transport via diffusion (extracellular to periplasm)
   Isobutyrate [extracellular space] <=> Isobutyrate [periplasm]
   Genes: WP_048861450.1 or WP_048861880.1

10. KDO(2)-lipid IV A transport via vector (periplasm to extracellular)
   KDO(2)-lipid IV(A) [periplasm] => KDO(2)-lipid IV(A) [extracellular space]

11. Oxalate:Formate antiporter (extracellular to periplasm)
   Oxalate [extracellular space] <=> Oxalate [periplasm]
   Genes: WP_048861450.1 or WP_048861880.1

12. Toluene  outer membrane porin transport
   Toluene [extracellular space] <=> Toluene [periplasm]
   Genes: WP_048861450.1 or WP_048861880.1 or WP_048862465.1

13. Novobiocin transport via diffusion (extracellular to periplasm)
   Novobiocin [extracellular space] <=> Novobiocin [periplasm]
   Genes: none (spontaneous)

14. Novobiocin transport via TolC system
   H+ [periplasm] + Novobiocin [periplasm] => H+ [cytosol] + Novobiocin [extracellular space]
   Genes: (WP_048859541.1 and WP_048859594.1 and WP_084623988.1) or (WP_048859594.1 and WP_048859595.1 and WP_084623988.1) or (WP_048859595.1 and WP_084623283.1 and WP_084623988.1)

15. Rifampin transport via diffusion (extracellular to periplasm)
   Rifampin [extracellular space] <=> Rifampin [periplasm]
   Genes: none (spontaneous)

16. Rifampin transport via TolC system
   H+ [periplasm] + Rifampin [periplasm] => H+ [cytosol] + Rifampin [extracellular space]
   Genes: (WP_048859541.1 and WP_048859594.1 and WP_084623988.1) or (WP_048859594.1 and WP_048859595.1 and WP_084623988.1) or (WP_048859595.1 and WP_084623283.1 and WP_084623988.1)

Subsystem: Transport, Outer Membrane